One carbon pool by folate - Thioploca ingrica
KEGG pathway tig00670
Organism: Thioploca ingrica (Prokaryotes > Bacteria > other Gammaproteobacteria > Thioploca)
Genes are placed on KEGG's reference pathway by orthology. The organism may not use every step.
Class: Metabolism > Metabolism of cofactors and vitamins

## C1-unit interconversion, prokaryotes (module M00140, partly present)
Step 1: Tetrahydrofolate <=> 5,10-Methylenetetrahydrofolate. 5,10-Methylenetetrahydrofolate + Glycine + H2O <=> Tetrahydrofolate + L-Serine (R00945, EC 2.1.2.1). Catalysed by glycine hydroxymethyltransferase: THII_0595.
Step 2: 5,10-Methylenetetrahydrofolate <=> 5,10-Methenyltetrahydrofolate. 5,10-Methylenetetrahydrofolate + NADP+ <=> 5,10-Methenyltetrahydrofolate + NADPH (R01220, EC 1.5.1.5). Catalysed by methylenetetrahydrofolate dehydrogenase (NADP+) / methenyltetrahydrofolate cyclohydrolase: THII_0420.
Step 3: 5,10-Methenyltetrahydrofolate <=> 10-Formyltetrahydrofolate. 5,10-Methenyltetrahydrofolate + H2O <=> 10-Formyltetrahydrofolate + H+ (R01655, EC 3.5.4.9). Catalysed by methylenetetrahydrofolate dehydrogenase (NADP+) / methenyltetrahydrofolate cyclohydrolase: THII_0420.
Step 4: 10-Formyltetrahydrofolate <=> Tetrahydrofolate. Reaction R00943. No gene is listed for this step.

## Methionine degradation (module M00035, partly present)
Step 1: L-Methionine => S-Adenosyl-L-methionine. Orthophosphate + Diphosphate + S-Adenosyl-L-methionine <=> ATP + L-Methionine + H2O (R00177, EC 2.5.1.6). Catalysed by S-adenosylmethionine synthetase: THII_2912.
Step 2: S-Adenosyl-L-methionine => S-Adenosyl-L-homocysteine. Reaction R04858. No gene is listed for this step.
Step 3: S-Adenosyl-L-homocysteine => L-Homocysteine. S-Adenosyl-L-homocysteine + H2O <=> Adenosine + L-Homocysteine (R00192, EC 3.13.2.1). Catalysed by adenosylhomocysteinase: THII_2911.
Step 4: L-Serine + L-Homocysteine => L-Cystathionine. Reaction R01290. No gene is listed for this step.

## Further reactions
5-Methyltetrahydrofolate <=> Tetrahydrofolate. 5-Methyltetrahydrofolate + L-Homocysteine <=> Tetrahydrofolate + L-Methionine (R00946, EC 2.1.1.13). Catalysed by 5-methyltetrahydrofolate--homocysteine methyltransferase: THII_3343.
Tetrahydrofolate <=> 5,10-Methylenetetrahydrofolate. [Protein]-S8-aminomethyldihydrolipoyllysine + Tetrahydrofolate <=> Dihydrolipoylprotein + 5,10-Methylenetetrahydrofolate + Ammonia (R04125, EC 2.1.2.10). Catalysed by glycine cleavage system T protein (aminomethyltransferase): THII_2082.
5,10-Methylenetetrahydrofolate <=> Dihydrofolate. dUMP + 5,10-Methylenetetrahydrofolate <=> Dihydrofolate + dTMP (R02101, EC 2.1.1.45). Catalysed by thymidylate synthase: THII_0723.
Dihydrofolate <=> Tetrahydrofolate. Tetrahydrofolate + NAD+ <=> Dihydrofolate + NADH + H+ (R00936, EC 1.5.1.3). Catalysed by dihydrofolate reductase: THII_3472.
Dihydrofolate <=> Tetrahydrofolate. Tetrahydrofolate + NADP+ <=> Dihydrofolate + NADPH + H+ (R00939, EC 1.5.1.3). Catalysed by dihydrofolate reductase: THII_3472.
5,10-Methylenetetrahydrofolate => 5-Methyltetrahydrofolate. 5-Methyltetrahydrofolate + NAD+ <=> 5,10-Methylenetetrahydrofolate + NADH + H+ (R07168, EC 1.5.1.54). Catalysed by methylenetetrahydrofolate reductase (NADH): THII_3093.
5,10-Methenyltetrahydrofolate => Folinic acid. Folinic acid <=> 5,10-Methenyltetrahydrofolate + H2O (R02300, EC 2.1.2.10). Catalysed by glycine cleavage system T protein (aminomethyltransferase): THII_2082.
Folinic acid => 5,10-Methenyltetrahydrofolate. ATP + Folinic acid + H+ <=> ADP + Orthophosphate + 5,10-Methenyltetrahydrofolate (R02301, EC 6.3.3.2). Catalysed by 5-formyltetrahydrofolate cyclo-ligase: THII_2119.
5,10-Methenyltetrahydrofolate => Tetrahydrofolate. 5'-Phosphoribosylglycinamide + 5,10-Methenyltetrahydrofolate + H2O <=> 5'-Phosphoribosyl-N-formylglycinamide + Tetrahydrofolate (R04326, EC 2.1.2.2). Catalysed by phosphoribosylglycinamide formyltransferase 1: THII_3938.
10-Formyltetrahydrofolate <=> Tetrahydrofolate. 10-Formyltetrahydrofolate + 5'-Phosphoribosylglycinamide <=> Tetrahydrofolate + 5'-Phosphoribosyl-N-formylglycinamide (R04325, EC 2.1.2.2). Catalysed by phosphoribosylglycinamide formyltransferase 1: THII_3938.
10-Formyltetrahydrofolate <=> Tetrahydrofolate. 10-Formyltetrahydrofolate + 1-(5'-Phosphoribosyl)-5-amino-4-imidazolecarboxamide <=> Tetrahydrofolate + 1-(5'-Phosphoribosyl)-5-formamido-4-imidazolecarboxamide (R04560, EC 2.1.2.3). Catalysed by phosphoribosylaminoimidazolecarboxamide formyltransferase / IMP cyclohydrolase: THII_1633.
Folate => Tetrahydrofolate. Tetrahydrofolate + 2 NAD+ <=> Folate + 2 NADH + 2 H+ (R00937, EC 1.5.1.3). Catalysed by dihydrofolate reductase: THII_3472.
Folate => Tetrahydrofolate. Tetrahydrofolate + 2 NADP+ <=> Folate + 2 NADPH + 2 H+ (R00940, EC 1.5.1.3). Catalysed by dihydrofolate reductase: THII_3472.
Folate <=> Dihydrofolate. Dihydrofolate + NAD+ <=> Folate + NADH + H+ (R02235, EC 1.5.1.3). Catalysed by dihydrofolate reductase: THII_3472.
Folate <=> Dihydrofolate. Dihydrofolate + NADP+ <=> Folate + NADPH + H+ (R02236, EC 1.5.1.3). Catalysed by dihydrofolate reductase: THII_3472.

## Other genes on the map
THII_2084: glycine dehydrogenase subunit 1 [K00282; EC 1.4.4.2]
THII_2594: glycine dehydrogenase subunit 2 [K00283; EC 1.4.4.2]
THII_3258: dihydrolipoamide dehydrogenase [K00382; EC 1.8.1.4]
THII_3443: dihydrolipoamide dehydrogenase [K00382; EC 1.8.1.4]
THII_2083: glycine cleavage system protein H [K02437]

## Modules complete in this genome
Tetrahydrofolate biosynthesis, GTP => THF (M00126)
Glycine cleavage system (M00621)
